Glutathione biosynthesis in Ceratobasidium theobromae

Class: Sulfur metabolism. Proteins placed by automatic annotation (unreviewed entries).

Sub-pathway: glutathione from L-cysteine and L-glutamate
Step 1 of 2: glutamate--cysteine ligase (EC 6.3.2.2). Genes: CTheo_6047 (A0A5N5QGA9), CTheo_5805 (A0A5N5QHH7)
  L-cysteine + L-glutamate + ATP = gamma-L-glutamyl-L-cysteine + ADP + phosphate + H(+) [RHEA:13285]
Step 2 of 2: glutathione synthase (EC 6.3.2.3). Genes: CTheo_5621 (A0A5N5QHZ8)
  gamma-L-glutamyl-L-cysteine + glycine + ATP = glutathione + ADP + phosphate + H(+) [RHEA:13557]
